Phosphatidylethanolamine biosynthesis in Fomitopsis schrenkii

Class: Phospholipid metabolism. Proteins placed by automatic annotation (unreviewed entries).

Sub-pathway: phosphatidylethanolamine from CDP-diacylglycerol
Step 2 of 2: phosphatidylserine decarboxylase (EC 4.1.1.65). Genes: PSD1 (FOMPIDRAFT_1037014, S8E4J1), PSD2 (FOMPIDRAFT_1055836, S8F3S4)
  a 1,2-diacyl-sn-glycero-3-phospho-L-serine + H(+) = a 1,2-diacyl-sn-glycero-3-phosphoethanolamine + CO2 [RHEA:20828]

Not placed at a step:
Other members. Genes: FOMPIDRAFT_140862 (S8F1Y4)
